Streptococcus thermophilus isolate STH_CIRM_19

Carbohydrate-active enzymes of this genome, by CAZy family (locus or protein name [GenBank protein]).
Taxonomy ID: 1308
Lineage: cellular organisms; Bacteria; Bacillati; Bacillota; Bacilli; Lactobacillales; Streptococcaceae; Streptococcus
Glycoside Hydrolases (GH) in 21 proteins; GlycosylTransferases (GT) in 27 proteins; Carbohydrate Esterases (CE) in 2 proteins; Carbohydrate-Binding Modules (CBM) in 6 proteins

GH2
  STHERMO_1458 (LacZ) [CAD0124418.1]
GH13
  STHERMO_1087 (fragment) [CAD0124047.1]
  STHERMO_1477 (fragment) [CAD0124437.1]
  STHERMO_1981 (fragment) [CAD0124941.1]
  STHERMO_1086 (PulA) (fragment) [CAD0124046.1]
  STHERMO_1601 (AmyS) [CAD0124561.1]
  STHERMO_1476 (fragment) [CAD0124436.1]
  STHERMO_1085 (fragment) [CAD0124045.1]
  STHERMO_1088 (fragment) [CAD0124048.1]
GH23
  STHERMO_0814 (PvaA) [CAD0123774.1]
GH25
  STHERMO_0754 [CAD0123714.1]
  STHERMO_1092 (fragment) [CAD0124052.1]
  STHERMO_1091 (fragment) [CAD0124051.1]
GH32
  STHERMO_1825 (ScrB) [CAD0124785.1]
GH66
  STHERMO_0165 (fragment) [CAD0123126.1]
GH73
  STHERMO_0128 [CAD0123089.1]
  STHERMO_0545 (MuR) [CAD0123505.1]
  STHERMO_0938 [CAD0123898.1]
GH77
  STHERMO_1077 (MalQ) [CAD0124037.1]
GHnc
  STHERMO_2123 [CAD0125083.1]
GT1
  STHERMO_1132 (Eps7J) (fragment) [CAD0124092.1]
  STHERMO_1133 (fragment) [CAD0124093.1]
GT2
  STHERMO_1532 [CAD0124492.1]
  STHERMO_1529 [CAD0124489.1]
  STHERMO_1541 (CsbB) [CAD0124501.1]
  STHERMO_1538 [CAD0124498.1]
  STHERMO_0824 [CAD0123784.1]
  STHERMO_1535 [CAD0124495.1]
  STHERMO_1129 (Eps7G) [CAD0124089.1]
  STHERMO_1145 (Eps7F) [CAD0124105.1]
GT2+GT8
  STHERMO_1436 (GlyA) [CAD0124396.1]
GT4
  STHERMO_0456 (GtfA) [CAD0123416.1]
  STHERMO_0618 [CAD0123578.1]
  STHERMO_1533 [CAD0124493.1]
  STHERMO_1151 (fragment) [CAD0124111.1]
  STHERMO_0617 (DgS) [CAD0123577.1]
GT8
  STHERMO_0457 (GtfB) [CAD0123417.1]
  STHERMO_1696 (fragment) [CAD0124656.1]
GT28
  STHERMO_0790 (MurG) [CAD0123750.1]
GT32
  STHERMO_1131 [CAD0124091.1]
GT35
  STHERMO_1076 (MalP) [CAD0124036.1]
GT51
  STHERMO_0255 (PonA) [CAD0123216.1]
  STHERMO_1962 [CAD0124922.1]
  STHERMO_0238 [CAD0123199.1]
GT119
  STHERMO_1278 [CAD0124238.1]
  STHERMO_0535 (FtsW) [CAD0123495.1]
CE4
  STHERMO_1626 (fragment) [CAD0124586.1]
CE9
  STHERMO_0550 (ManD) [CAD0123510.1]
CBM41+CBM48
  STHERMO_1478 (fragment) [CAD0124438.1]
CBM48+GH13
  STHERMO_1089 (fragment) [CAD0124049.1]
CBM50
  STHERMO_2124 [CAD0125084.1]
  STHERMO_0747 [CAD0123707.1]
  STHERMO_0488 [CAD0123448.1]